LPS O-antigen biosynthesis in Pseudomonas prosekii

Class: Bacterial outer membrane biogenesis. Proteins placed by automatic annotation (unreviewed entries).

Member: dTDP-4-dehydrorhamnose reductase (EC 1.1.1.133). Genes: rfbD (CS078_26395, A0A3L8C7M4), CS078_04970 (A0A3L8CXL8)
  dTDP-beta-L-rhamnose + NADP(+) = dTDP-4-dehydro-beta-L-rhamnose + NADPH + H(+) [RHEA:21796]
